Sphingolipid metabolism in Neodiprion lecontei

Class: Lipid metabolism. Proteins placed by automatic annotation (unreviewed entries).

Member. Genes: LOC107224365 (A0A6J0C0A1)
  sphinganine + octadecanoyl-CoA = N-(octadecanoyl)-sphinganine + CoA + H(+) [RHEA:36547]
Member. Genes: LOC107219687 (A0A6J0BIA2)
  UDP-alpha-D-xylose + an N-acylsphing-4-enine = a beta-D-xylosyl-(1<->1')-N-acylsphing-4-enine + UDP + H(+) [RHEA:70243]
  N-(9Z-octadecenoyl)-sphing-4-enine + UDP-alpha-D-xylose = beta-D-xylosyl-(1<->1')-N-(9Z-octadecenoyl)-sphing-4-enine + UDP + H(+) [RHEA:70247]
